Pathway: Inositol phosphate metabolism - Lysobacter antibioticus ATCC 29479
KEGG pathway laq00562
Organism: Lysobacter antibioticus ATCC 29479 (Prokaryotes > Bacteria > other Gammaproteobacteria > Lysobacter)
Derived from the reference map by orthology, which does not show that the pathway is active here.
Class: Metabolism > Carbohydrate metabolism

## Reactions
* 1D-myo-Inositol 3-phosphate => myo-Inositol. 1D-myo-Inositol 3-phosphate + H2O <=> myo-Inositol + Orthophosphate (R01187, EC 3.1.3.25). Catalysed by myo-inositol-1(or 4)-monophosphatase: GLA29479_3215.
* 1-Phosphatidyl-D-myo-inositol => Inositol 1-phosphate. 1-Phosphatidyl-D-myo-inositol + H2O <=> Inositol 1-phosphate + 1,2-Diacyl-sn-glycerol (R03332, EC 3.1.4.3). Catalysed by phospholipase C: GLA29479_796, GLA29479_3667.
* Inositol 1-phosphate => myo-Inositol. Inositol 1-phosphate + H2O <=> myo-Inositol + Orthophosphate (R01185, EC 3.1.3.25). Catalysed by myo-inositol-1(or 4)-monophosphatase: GLA29479_3215.
* 3-Oxopropanoate => Acetyl-CoA. 3-Oxopropanoate + CoA + NAD+ <=> Acetyl-CoA + CO2 + NADH + H+ (R00705, EC 1.2.1.18, 1.2.1.27). Catalysed by malonate-semialdehyde dehydrogenase (acetylating) / methylmalonate-semialdehyde dehydrogenase: mmsA (GLA29479_2406).
* 3-Oxopropanoate => Acetyl-CoA. 3-Oxopropanoate + CoA + NADP+ <=> Acetyl-CoA + CO2 + NADPH + H+ (R00706, EC 1.2.1.18). Catalysed by malonate-semialdehyde dehydrogenase (acetylating) / methylmalonate-semialdehyde dehydrogenase: mmsA.
* Glycerone phosphate => D-Glyceraldehyde 3-phosphate. D-Glyceraldehyde 3-phosphate <=> Glycerone phosphate (R01015, EC 5.3.1.1). Catalysed by triosephosphate isomerase (TIM): tpiA (GLA29479_201).
* myo-Inositol 4-phosphate => myo-Inositol. myo-Inositol 4-phosphate + H2O <=> myo-Inositol + Orthophosphate (R01186, EC 3.1.3.25). Catalysed by myo-inositol-1(or 4)-monophosphatase: GLA29479_3215.
* Phytic acid => D-myo-Inositol 1,2,4,5,6-pentakisphosphate. Phytic acid + H2O <=> D-myo-Inositol 1,2,4,5,6-pentakisphosphate + Orthophosphate (R03371, EC 3.1.3.8). Catalysed by 3-phytase: GLA29479_4331.
